Organism: Brassica oleracea
Source: MapMan bin assignment (PLAZA 5.0)

Component (2):
BolC2t09718H, BolC6t40403H

MapMan bin: RNA processing > mRNA silencing > transacting siRNA pathway > DRB4-DRB7.1 dsRNA-binding regulator complex
Identifier: 16.9.1.4
Parent bin: RNA processing > mRNA silencing > transacting siRNA pathway
Child terms with annotated genes: RNA processing > mRNA silencing > transacting siRNA pathway > DRB4-DRB7.1 dsRNA-binding regulator complex > component DRB7 (2)
